One subsystem of Path2Models BMID000000141856, a genome-scale metabolic model of Brachypodium distachyon: 16 reactions and 28 genes.
The model assigns no subsystems; reactions are grouped by the KEGG pathway of their KEGG reaction, so a group may be only a fragment of its pathway. Arrows are two-way because the pipeline did not curate directions.

- H(+) + uracil + NADPH ⇌ NADP(+) + 5,6-dihydrouracil in the intracellular. 5,6-Dihydrouracil:NADP+ oxidoreductase (EC 1.3.1.1, 1.3.1.2), encoded by LOC100844077.
- H2O + 5,6-dihydrouracil ⇌ H(+) + N-carbamoyl-beta-alaninate in the intracellular. 5,6-Dihydrouracil amidohydrolase (EC 3.5.2.2), encoded by LOC100846794.
- 2 H(+) + H2O + N-carbamoyl-beta-alaninate ⇌ CO(2) + beta-alanine zwitterion + NH4(+) in the intracellular. N-Carbamoyl-beta-alanine amidohydrolase (EC 3.5.1.6), encoded by LOC100822932.
- H(+) + diphosphate(3-) + AMP + (R)-pantothenate ⇌ beta-alanine zwitterion + ATP + (R)-pantoate in the intracellular. (R)-Pantoate:beta-alanine ligase (AMP-forming) (EC 6.3.2.1), encoded by LOC100823025.
- H(+) + L-aspartate(1-) ⇌ CO(2) + beta-alanine zwitterion in the intracellular. L-aspartate 1-carboxy-lyase (beta-alanine-forming) (EC 4.1.1.11, 4.1.1.15), encoded by LOC100827187 or LOC100831298 or LOC100831497 or LOC100832185 or LOC100832399.
- H2O + 3-ammoniopropanal + NAD(+) ⇌ 2 H(+) + NADH(2-) + beta-alanine zwitterion in the intracellular. 3-aminopropanal:NAD+ oxidoreductase (EC 1.2.1.-, 1.2.1.19, 1.2.1.3, 1.2.1.5, 1.2.1.8), encoded by LOC100824147 or LOC100827821 or LOC100831288 or LOC100833155 or LOC100835945.
- H2O + 4-ammoniobutanal + NAD(+) ⇌ 2 H(+) + NADH(2-) + 4-aminobutanoate in the intracellular. 4-aminobutanal:NAD+ 1-oxidoreductase (EC 1.2.1.-, 1.2.1.19, 1.2.1.3), encoded by LOC100824147 or LOC100827821 or LOC100831288 or LOC100833155 or LOC100835945.
- CoA + 3-oxopropanoate + NAD(+) ⇌ NADH(2-) + CO(2) + acetyl-CoA(4-) in the intracellular. 3-Oxopropanoate:NAD+ oxidoreductase (decarboxylating, CoA-acetylating) (EC 1.2.1.-, 1.2.1.18, 1.2.1.27), encoded by LOC100822363.
- H(+) + malonyl-CoA(5-) ⇌ CO(2) + acetyl-CoA(4-) in the intracellular. malonyl-CoA carboxy-lyase (acetyl-CoA-forming) (EC 4.1.1.9), encoded by LOC100840346.
- CO(2) + acetyl-CoA(4-) + NADPH ⇌ CoA + 3-oxopropanoate + NADP(+) in the intracellular. 3-Oxopropanoate:NADP+ oxidoreductase (decarboxylating, CoA-acetylating) (EC 1.2.1.-, 1.2.1.18), encoded by LOC100822363.
- H(+) + NADH(2-) + uracil ⇌ 5,6-dihydrouracil + NAD(+) in the intracellular. 5,6-Dihydrouracil:NAD+ oxidoreductase (EC 1.3.1.1), encoded by LOC100844077.
- H2O + propane-1,3-diamine + dioxygen ⇌ NH4(+) + hydrogen peroxide + 3-ammoniopropanal in the intracellular. primary-amine oxidase (EC 1.4.3.21, 1.4.3.22, 1.4.3.6), encoded by LOC100837848.
- H(+) + 5'-S-methyl-5'-thioadenosine + spermine(4+) ⇌ spermidine(3+) + S-adenosylmethioninaminium in the intracellular. S-adenosylmethioninamine:spermidine 3-aminopropyltransferase (EC 2.5.1.16, 2.5.1.22), encoded by LOC100829809 or LOC100831817 or LOC100836971 or LOC100846264.
- H(+) + propionyl-CoA(4-) + FAD ⇌ H(+) + FADH2 + acryloyl-CoA(4-) in the intracellular. Propanoyl-CoA:(acceptor) 2,3-oxidoreductase (EC 1.3.8.7, 1.3.99.3), encoded by LOC100836704.
- H2O + acryloyl-CoA(4-) ⇌ 3-hydroxypropanoyl-CoA(4-) in the intracellular. 3-Hydroxypropionyl-CoA hydro-lyase (EC 4.2.1.116, 4.2.1.17), encoded by LOC100826280 or LOC100827794 or LOC100842445.
- H(+) + CoA + 3-hydroxypropanoate ⇌ 3-hydroxypropanoyl-CoA(4-) + H2O in the intracellular. R03158 (EC 3.1.2.4), encoded by LOC100825286 or LOC100839535 or LOC100845202.

Genes: LOC100844077, LOC100846794, LOC100822932, LOC100824147, LOC100827821, LOC100831288, LOC100833155, LOC100835945, LOC100829809, LOC100831817, LOC100836971, LOC100846264, LOC100836704, LOC100825286, LOC100839535, LOC100845202, LOC100840346, LOC100822363, LOC100823025, LOC100827187, LOC100831298, LOC100831497, LOC100832185, LOC100832399, LOC100837848, LOC100826280, LOC100827794, LOC100842445

Subsystem: beta-Alanine metabolism